# Quorum sensing - Rhodococcus koreensis
KEGG pathway rko02024
Organism: Rhodococcus koreensis (Prokaryotes > Bacteria > Actinomycetota > Rhodococcus)
The steps and any description are KEGG's general ones. This genome's genes are matched to them by orthology.
Class: Cellular Processes > Cellular community - prokaryotes

Quorum sensing (QS) is a regulatory system that allows bacteria to share information about cell density and adjust gene expression accordingly. All QS bacteria produce and release chemical signal molecules called autoinducers (AIs) that increase in concentration as a function of cell density. The most commonly studied AIs belong to one of the following three categories: acylated homoserine lactones, also referred to as AI-1, used by Gram-negative bacteria; peptide signals, used by Gram-positive bacteria; and AI-2, used by both Gram-negative and Gram-positive bacteria. QS can be divided into at least 4 steps: production of AIs by the bacterial cell; release of AIs, either actively or passively, into the surrounding environment; recognition of AIs by specific receptors; and leading to changes in gene regulation once they exceed a threshold concentration. The processes controlled by QS include virulence, competence, conjugation, antibiotic production, motility, sporulation, and biofilm formation.

[Genes]
JWS14_05285: anthranilate synthase component I [K01657; EC 4.1.3.27]
JWS14_05775: 3-deoxy-7-phosphoheptulonate synthase class II [K01626; EC 2.5.1.54]
JWS14_27225: 3-deoxy-7-phosphoheptulonate synthase [K01626; EC 2.5.1.54]
JWS14_06365: response regulator [K07667]
JWS14_32835: glutamate decarboxylase [K01580; EC 4.1.1.15]
JWS14_09065: APC family permease [K20265]
JWS14_20330: amino acid permease [K20265]
JWS14_42695: ABC transporter substrate-binding protein [K02055]
JWS14_42685: ABC transporter permease [K02053]
JWS14_42690: ABC transporter permease [K02054]
JWS14_42680: ABC transporter ATP-binding protein [K02052]
JWS14_03800: substrate-binding domain-containing protein [K01999]
JWS14_03900: ABC transporter substrate-binding protein [K01999]
JWS14_05180: ABC transporter substrate-binding protein [K01999]
JWS14_14625: ABC transporter substrate-binding protein [K01999]
JWS14_26385: ABC transporter substrate-binding protein [K01999]
JWS14_27010: ABC transporter substrate-binding protein [K01999]
JWS14_39105: ABC transporter substrate-binding protein [K01999]
JWS14_39710: ABC transporter substrate-binding protein [K01999]
JWS14_40185: ABC transporter substrate-binding protein [K01999]
JWS14_43785: ABC transporter substrate-binding protein [K01999]
JWS14_45325: ABC transporter substrate-binding protein [K01999]
JWS14_47480: ABC transporter substrate-binding protein [K01999]
JWS14_47895: ABC transporter substrate-binding protein [K01999]
JWS14_03815: branched-chain amino acid ABC transporter permease [K01997]
JWS14_03885: branched-chain amino acid ABC transporter permease [K01997]
JWS14_05160: branched-chain amino acid ABC transporter permease [K01997]
JWS14_14620: branched-chain amino acid ABC transporter permease [K01997]
JWS14_26370: branched-chain amino acid ABC transporter permease [K01997]
JWS14_27005: branched-chain amino acid ABC transporter permease [K01997]
JWS14_40180: branched-chain amino acid ABC transporter permease [K01997]
JWS14_45345: branched-chain amino acid ABC transporter permease [K01997]
JWS14_47485: branched-chain amino acid ABC transporter permease [K01997]
JWS14_03820: branched-chain amino acid ABC transporter permease [K01998]
JWS14_03880: branched-chain amino acid ABC transporter permease [K01998]
JWS14_05165: branched-chain amino acid ABC transporter permease [K01998]
JWS14_14615: branched-chain amino acid ABC transporter ATP-binding protein/permease [K01995, K01998]
JWS14_27000: branched-chain amino acid ABC transporter ATP-binding protein/permease [K01995, K01998]
JWS14_40175: ATP-binding cassette domain-containing protein [K01995, K01996, K01998]
JWS14_45340: branched-chain amino acid ABC transporter permease [K01998]
JWS14_47500: branched-chain amino acid ABC transporter ATP-binding protein/permease [K01995, K01998]
JWS14_03805: ABC transporter ATP-binding protein [K01995]
JWS14_03895: ABC transporter ATP-binding protein [K01995]
JWS14_05170: ABC transporter ATP-binding protein [K01995]
JWS14_45335: ABC transporter ATP-binding protein [K01995]
JWS14_03810: ABC transporter ATP-binding protein [K01996]
JWS14_03890: ABC transporter ATP-binding protein [K01996]
JWS14_05175: ABC transporter ATP-binding protein [K01996]
JWS14_14610: ABC transporter ATP-binding protein [K01996]
JWS14_26995: ABC transporter ATP-binding protein [K01996]
JWS14_43790: ABC transporter ATP-binding protein [K01996]
JWS14_45330: ABC transporter ATP-binding protein [K01996]
JWS14_47505: ABC transporter ATP-binding protein [K01996]
JWS14_47885: ATP-binding cassette domain-containing protein [K01996]
JWS14_15960: N-acyl homoserine lactonase family protein [K13075; EC 3.1.1.81]
JWS14_00695: AMP-binding protein [K01897; EC 6.2.1.3]
JWS14_02605: long-chain fatty acid--CoA ligase [K01897; EC 6.2.1.3]
JWS14_05820: long-chain fatty acid--CoA ligase [K01897; EC 6.2.1.3]
JWS14_07705: AMP-binding protein [K01897; EC 6.2.1.3]
JWS14_07760: AMP-binding protein [K01897; EC 6.2.1.3]
JWS14_09715: long-chain fatty acid--CoA ligase [K01897; EC 6.2.1.3]
JWS14_11945: AMP-binding protein [K01897; EC 6.2.1.3]
JWS14_12720: long-chain fatty acid--CoA ligase [K01897; EC 6.2.1.3]
JWS14_13955: AMP-binding protein [K01897; EC 6.2.1.3]
JWS14_17700: long-chain fatty acid--CoA ligase [K01897; EC 6.2.1.3]
JWS14_20180: long-chain fatty acid--CoA ligase [K01897; EC 6.2.1.3]
JWS14_20280: long-chain fatty acid--CoA ligase [K01897; EC 6.2.1.3]
JWS14_20915: long-chain fatty acid--CoA ligase [K01897; EC 6.2.1.3]
JWS14_32925: long-chain fatty acid--CoA ligase [K01897; EC 6.2.1.3]
JWS14_41875: long-chain fatty acid--CoA ligase [K01897; EC 6.2.1.3]
JWS14_43715: AMP-binding protein [K01897; EC 6.2.1.3]
JWS14_43765: AMP-binding protein [K01897; EC 6.2.1.3]
JWS14_43835: AMP-binding protein [K01897; EC 6.2.1.3]
JWS14_45320: AMP-binding protein [K01897; EC 6.2.1.3]
JWS14_45425: long-chain fatty acid--CoA ligase [K01897; EC 6.2.1.3]
JWS14_46490: acyl--CoA ligase [K01897; EC 6.2.1.3]
JWS14_47260: long-chain fatty acid--CoA ligase [K01897; EC 6.2.1.3]
JWS14_47435: acyl--CoA ligase [K01897; EC 6.2.1.3]
JWS14_23405: Crp/Fnr family transcriptional regulator [K10914]
JWS14_21730: GTP cyclohydrolase II [K01497; EC 3.5.4.25]
ribD (JWS14_37520): bifunctional diaminohydroxyphosphoribosylaminopyrimidine deaminase/5-amino-6-(5-phosphoribosylamino)uracil reductase RibD [K11752; EC 3.5.4.26, 1.1.1.193]
JWS14_23465: ABC transporter substrate-binding protein [K15580]
JWS14_40440: ABC transporter substrate-binding protein [K15580]
JWS14_23470: ABC transporter permease [K15581]
JWS14_23475: ABC transporter permease [K15582]
JWS14_03640: ABC transporter ATP-binding protein [K10823, K15583]
JWS14_23480: ABC transporter ATP-binding protein [K10823, K15583]
JWS14_30425: ABC transporter ATP-binding protein [K15583]
JWS14_02010: ABC transporter substrate-binding protein [K02035]
JWS14_03535: ABC transporter substrate-binding protein [K02035]
JWS14_03655: ABC transporter substrate-binding protein [K02035]
JWS14_08940: peptide ABC transporter substrate-binding protein [K02035]
JWS14_11605: ABC transporter substrate-binding protein [K02035]
JWS14_21495: peptide ABC transporter substrate-binding protein [K02035]
JWS14_25440: ABC transporter substrate-binding protein [K02035]
JWS14_30410: ABC transporter substrate-binding protein [K02035]
JWS14_37165: peptide-binding protein [K02035]
JWS14_02015: ABC transporter permease [K02033]
JWS14_03540: ABC transporter permease [K02033]
JWS14_03650: ABC transporter permease [K02033]
JWS14_08935: ABC transporter permease [K02033]
JWS14_11600: ABC transporter permease [K02033]
JWS14_21500: ABC transporter permease [K02033]
JWS14_25435: ABC transporter permease [K02033]
JWS14_30415: ABC transporter permease [K02033]
JWS14_02020: ABC transporter permease [K02034]
JWS14_03545: ABC transporter permease [K02034]
JWS14_03645: ABC transporter permease [K02034]
JWS14_08930: ABC transporter permease [K02034]
JWS14_11595: ABC transporter permease [K02034]
JWS14_21505: ABC transporter permease [K02034]
JWS14_25430: ABC transporter permease [K02034]
JWS14_30420: ABC transporter permease [K02034]
JWS14_02025: ABC transporter ATP-binding protein [K02031]
JWS14_03550: ABC transporter ATP-binding protein [K02031, K02032]
JWS14_08925: ABC transporter ATP-binding protein [K02031]
JWS14_11590: ABC transporter ATP-binding protein [K02031, K02032]
JWS14_21510: ABC transporter ATP-binding protein [K02031]
JWS14_25425: ABC transporter ATP-binding protein [K02031]
JWS14_21515: ATP-binding cassette domain-containing protein [K02032]
JWS14_30430: ABC transporter ATP-binding protein [K02032]
yidC (JWS14_19785): membrane protein insertase YidC [K03217]
secE (JWS14_10130): preprotein translocase subunit SecE [K03073]
secG (JWS14_37580): preprotein translocase subunit SecG [K03075]
secY (JWS14_33490): preprotein translocase subunit SecY [K03076]
yajC (JWS14_37150): preprotein translocase subunit YajC [K03210]
secA (JWS14_34410): preprotein translocase subunit SecA [K03070; EC 7.4.2.8]
ftsY (JWS14_35395): signal recognition particle-docking protein FtsY [K03110]
ffh (JWS14_35415): signal recognition particle protein [K03106; EC 3.6.5.4]
JWS14_12980: phospholipase C [K01114; EC 3.1.4.3]

[Compounds on the reference map, across all species]
Oxygen; Orthophosphate; Sulfate; Succinate semialdehyde; 4-Aminobutanoate; L-Noradrenaline; L-Adrenaline; L-Fucose; N-Butyryl-L-homoserine lactone; N-(3-Oxooctanoyl)homoserine lactone; N-Heptanoylhomoserine lactone; N-(3-Hydroxy-7-cis-tetradecenoyl)homoserine lactone; 2-Heptyl-3-hydroxy-quinolone; AI-2; 3',5'-Cyclic diGMP; CAI-1; N-Acyl-L-homoserine lactone; cis-11-Methyl-2-dodecenoic acid; 2-Heptyl-4(1H)-quinolone; N-(4-Coumaroyl)-L-homoserine lactone; (4S)-4-Hydroxy-5-phosphooxypentane-2,3-dione; N-(3-Hydroxybutanoyl)-L-homoserine lactone; N-Hexanoyl-L-homoserine lactone; N-(3-Oxohexanoyl)-L-homoserine lactone; N-Octanoyl-L-homoserine lactone; N-3-Hydroxyoctanoyl-L-homoserine lactone; N-3-Oxo-dodecanoyl-L-homoserine lactone; cis-2-Dodecenoic acid; AIP-1; CSP; CSP; Blp; SHP2; SHP3; cCF10; iCF10; cAD1; iAD1; ComX pheromone; PhrA pentapeptide; PhrC pentapeptide; PhrE pentapeptide; PhrF pentapeptide; PhrG pentapeptide; PhrH pentapeptide; PhrK pentapeptide; NprX peptide; PapR peptide; AIP-2; AIP-3; AIP-4; AgrD peptide; AgrD1 peptide; GBAP; R-THMF

[Related pathways]
Flagellar assembly
